# Glycerophospholipid metabolism - Tessaracoccus defluvii
KEGG pathway tdf00564
Organism: Tessaracoccus defluvii (Prokaryotes > Bacteria > Actinomycetota > Tessaracoccus)
Genes are placed on KEGG's reference pathway by orthology. The organism may not use every step.
Class: Metabolism > Lipid metabolism

[Reactions]
Phosphatidate => CDP-diacylglycerol. CTP + Phosphatidate <=> Diphosphate + CDP-diacylglycerol (R01799, EC 2.7.7.41). Catalysed by phosphatidate cytidylyltransferase: H9L22_03555.
1,2-Diacyl-sn-glycerol => Phosphatidate. ATP + 1,2-Diacyl-sn-glycerol <=> ADP + Phosphatidate (R02240, EC 2.7.1.107). Catalysed by diacylglycerol kinase (ATP): H9L22_07045.
sn-Glycero-3-phosphocholine => sn-Glycerol 3-phosphate + Choline. sn-Glycero-3-phosphocholine + H2O <=> Choline + sn-Glycerol 3-phosphate (R01030, EC 3.1.4.46). Catalysed by glycerophosphoryl diester phosphodiesterase: H9L22_05530, H9L22_12540.
1-Acyl-sn-glycerol 3-phosphate => Phosphatidate. Phosphatidate + CoA <=> 1-Acyl-sn-glycerol 3-phosphate + Acyl-CoA (R02241, EC 2.3.1.51). Catalysed by 1-acyl-sn-glycerol-3-phosphate acyltransferase: H9L22_02625, H9L22_03920, H9L22_13250.
Glycerone phosphate => sn-Glycerol 1-phosphate. sn-Glycerol 1-phosphate + NAD+ <=> Glycerone phosphate + NADH + H+ (R05679, EC 1.1.1.261). Catalysed by glycerol-1-phosphate dehydrogenase [NAD(P)+]: H9L22_05455.
Glycerone phosphate => sn-Glycerol 1-phosphate. sn-Glycerol 1-phosphate + NADP+ <=> Glycerone phosphate + NADPH + H+ (R05680, EC 1.1.1.261). Catalysed by glycerol-1-phosphate dehydrogenase [NAD(P)+]: H9L22_05455.
sn-Glycerol 3-phosphate <=> Glycerone phosphate. sn-Glycerol 3-phosphate + FAD <=> Glycerone phosphate + FADH2 (R00848, EC 1.1.5.3). Catalysed by glycerol-3-phosphate dehydrogenase: H9L22_14590.
Ethanolamine <=> Acetaldehyde. Ethanolamine <=> Acetaldehyde + Ammonia (R00749, EC 4.3.1.7). Catalysed by ethanolamine ammonia-lyase large subunit: H9L22_02560, H9L22_07245; ethanolamine ammonia-lyase small subunit: eutC (H9L22_02565), eutC (H9L22_07240).
sn-Glycero-3-phosphoethanolamine => Ethanolamine + sn-Glycerol 3-phosphate. sn-Glycero-3-phosphoethanolamine + H2O <=> Ethanolamine + sn-Glycerol 3-phosphate (R01470, EC 3.1.4.46). Catalysed by glycerophosphoryl diester phosphodiesterase: H9L22_05530, H9L22_12540.
CDP-diacylglycerol => Phosphatidylglycerophosphate. CDP-diacylglycerol + sn-Glycerol 3-phosphate <=> CMP + Phosphatidylglycerophosphate (R01801, EC 2.7.8.5). Catalysed by CDP-diacylglycerol---glycerol-3-phosphate 3-phosphatidyltransferase: pgsA (H9L22_03945).
CDP-diacylglycerol + Phosphatidylglycerol => Cardiolipin. Phosphatidylglycerol + CDP-diacylglycerol <=> Cardiolipin + CMP (R02030, EC 2.7.8.41). Catalysed by cardiolipin synthase (CMP-forming): H9L22_05675.
Phosphatidylglycerol => Cardiolipin. 2 Phosphatidylglycerol <=> Cardiolipin + Glycerol (R07390, EC 2.7.8.-). Catalysed by cardiolipin synthase A/B: cls (H9L22_04065), H9L22_08895.
